Hydrogen sulfide biosynthesis in Sphaerisporangium album

Class: Sulfur metabolism. Proteins placed by automatic annotation (unreviewed entries).

Sub-pathway: sulfite from sulfate
Step 1 of 3: sulfate adenylyltransferase (EC 2.7.7.4). Genes: cysN (DQ384_11125, A0A367FLI8)
  sulfate + ATP + H(+) = adenosine 5'-phosphosulfate + diphosphate [RHEA:18133]
